# Ripor3
Organism: Rattus norvegicus (translated from human by orthology)
Identifier: D3ZX40

Regulation collected from pathway and interaction resources:
- Esr1 regulates transcription of Ripor3 [HTRIdb, PAZAR, ReMap, DoRothEA confidence B; PMID 18414489]
- Binding partners, no direction known: Rhoa [HINT, HuRI, IntAct; PMID 33961781, 32296183]